Organism: Desulfurella multipotens. Proteins placed by automatic annotation (unreviewed entries).

Sub-pathway: 4-methyl-5-(2-phosphoethyl)-thiazole from 5-(2-hydroxyethyl)-4-methylthiazole
Step 1 of 1: hydroxyethylthiazole kinase (EC 2.7.1.50). Genes: thiM (SAMN05660835_00936, A0A1G6MB65)
  5-(2-hydroxyethyl)-4-methylthiazole + ATP = 4-methyl-5-(2-phosphooxyethyl)-thiazole + ADP + H(+) [RHEA:24212]

Sub-pathway: thiamine phosphate from 4-amino-2-methyl-5-diphosphomethylpyrimidine and 4-methyl-5-(2-phosphoethyl)-thiazole
Step 1 of 1: thiamine phosphate synthase (EC 2.5.1.3). Genes: thiE (SAMN05660835_00356, A0A1G6J2D8)
  2-[(2R,5Z)-2-carboxy-4-methylthiazol-5(2H)-ylidene]ethyl phosphate + 4-amino-2-methyl-5-(diphosphooxymethyl)pyrimidine + 2 H(+) = thiamine phosphate + CO2 + diphosphate [RHEA:47844]
  2-(2-carboxy-4-methylthiazol-5-yl)ethyl phosphate + 4-amino-2-methyl-5-(diphosphooxymethyl)pyrimidine + 2 H(+) = thiamine phosphate + CO2 + diphosphate [RHEA:47848]
  4-methyl-5-(2-phosphooxyethyl)-thiazole + 4-amino-2-methyl-5-(diphosphooxymethyl)pyrimidine + H(+) = thiamine phosphate + diphosphate [RHEA:22328]

Sub-pathway: thiamine diphosphate from thiamine phosphate
Step 1 of 1: thiamine-phosphate kinase (EC 2.7.4.16). Genes: thiL (SAMN05660835_00943, A0A1G6MB86)
  thiamine phosphate + ATP = thiamine diphosphate + ADP [RHEA:15913]

Not placed at a step:
Member: phosphomethylpyrimidine synthase (EC 4.1.99.17). Genes: thiC (SAMN05660835_00019, A0A1G6HLA7)
  5-amino-1-(5-phospho-beta-D-ribosyl)imidazole + S-adenosyl-L-methionine = 4-amino-2-methyl-5-(phosphooxymethyl)pyrimidine + CO + 5'-deoxyadenosine + formate + L-methionine + 3 H(+) [RHEA:24840]
Member: sulfide-dependent adenosine diphosphate thiazole synthase (EC 2.4.2.59). Genes: thi4 (SAMN05660835_00272, A0A1G6IMZ2)
  hydrogen sulfide + glycine + NAD(+) = ADP-5-ethyl-4-methylthiazole-2-carboxylate + nicotinamide + 3 H2O + H(+) [RHEA:55704]

Pathway: thiamine diphosphate biosynthesis (cofactor biosynthesis) in Desulfurella multipotens.
